Fatty acid biosynthesis in Roseibium hamelinense

Class: Lipid metabolism. Proteins placed by automatic annotation (unreviewed entries).

Member: enoyl-[acyl-carrier-protein] reductase (NADH) (EC 1.3.1.9). Genes: JM93_03344 (A0A562SNE0), JM93_02002 (A0A562T1B1), JM93_02275 (A0A562T3R6)
  a 2,3-saturated acyl-[ACP] + NAD(+) = a (2E)-enoyl-[ACP] + NADH + H(+) [RHEA:10240]
Member: beta-ketoacyl-[acyl-carrier-protein] synthase III (EC 2.3.1.180). Genes: fabH (JM93_00166, A0A562THA8)
  malonyl-[ACP] + acetyl-CoA + H(+) = 3-oxobutanoyl-[ACP] + CO2 + CoA [RHEA:12080]
Member: 3-hydroxyacyl-[acyl-carrier-protein] dehydratase (EC 4.2.1.59); trans-2-decenoyl-[acyl-carrier-protein] isomerase (EC 5.3.3.14). Genes: fabA (JM93_03346, A0A562SNC7)
  a (3R)-hydroxyacyl-[ACP] = a (2E)-enoyl-[ACP] + H2O [RHEA:13097]
  (3R)-hydroxydecanoyl-[ACP] = (2E)-decenoyl-[ACP] + H2O [RHEA:41860]
  (2E)-decenoyl-[ACP] = (3Z)-decenoyl-[ACP] [RHEA:23568]
Member: 3-oxoacyl-[acyl-carrier-protein] reductase (EC 1.1.1.100). Genes: JM93_00800 (A0A562THX9)
  a (3R)-hydroxyacyl-[ACP] + NADP(+) = a 3-oxoacyl-[ACP] + NADPH + H(+) [RHEA:17397]
Member: beta-ketoacyl-[acyl-carrier-protein] synthase I (EC 2.3.1.41); beta-ketoacyl-[acyl-carrier-protein] synthase II (EC 2.3.1.179). Genes: JM93_01429 (A0A562T9S8), JM93_00798 (A0A562TIL5)
  a fatty acyl-[ACP] + malonyl-[ACP] + H(+) = a 3-oxoacyl-[ACP] + holo-[ACP] + CO2 [RHEA:22836]
  (9Z)-hexadecenoyl-[ACP] + malonyl-[ACP] + H(+) = 3-oxo-(11Z)-octadecenoyl-[ACP] + holo-[ACP] + CO2 [RHEA:55040]
Other members. Genes: JM93_00332 (A0A562THQ4), acpP (JM93_00799, A0A562TIU4)
